RNA polymerase - Pseudoduganella plicata
KEGG pathway mpli03020
Organism: Pseudoduganella plicata (Prokaryotes > Bacteria > Betaproteobacteria > Pseudoduganella)
Derived from the reference map by orthology, which does not show that the pathway is active here.
Class: Genetic Information Processing > Transcription

## Genes
rpoB (E1742_18190): DNA-directed RNA polymerase subunit beta [K03043; EC 2.7.7.6]
rpoC (E1742_18195): DNA-directed RNA polymerase subunit beta' [K03046; EC 2.7.7.6]
rpoA (E1742_18580): DNA-directed RNA polymerase subunit alpha [K03040; EC 2.7.7.6]
E1742_09685: DNA-directed RNA polymerase subunit omega [K03060; EC 2.7.7.6]
